EMBL GEMs Carnobacterium jeotgali MS3: Valine, leucine, and isoleucine metabolism
Organism: Carnobacterium jeotgali MS3
3 reactions and 2 genes.
The model file names no subsystems; reactions are grouped by the subsystem or pathway that their identifiers have in BiGG, VMH, KEGG or MetaCyc, so a group may be only a fragment of its pathway.

1. Isoleucine transaminase (ILETA), EC 2.6.1.42
   2-Oxoglutarate + L-Isoleucine <-> (S)-3-Methyl-2-oxopentanoate + L-Glutamate  (cytosol)
   Genes: WP_007721043.1 or WP_029276476.1

2. Leucine transaminase (LEUTA), EC 2.6.1.67
   2-Oxoglutarate + L-Leucine <-> 4-Methyl-2-oxopentanoate + L-Glutamate  (cytosol)
   Genes: WP_007721043.1 or WP_029276476.1

3. Valine transaminase (VALTA), EC 2.6.1.6
   2-Oxoglutarate + L-Valine <-> 3-Methyl-2-oxobutanoate + L-Glutamate  (cytosol)
   Genes: WP_007721043.1 or WP_029276476.1

Genes: WP_007721043.1, WP_029276476.1